MapMan bin: Protein biosynthesis > ribosome biogenesis > small ribosomal subunit (SSU) > SSU processome > pre-40S ribosomal subunit nuclear assembly > UtpB module > assembly factor (UTP18)
Species: Saccharum spontaneum
Database: MapMan bin assignment (PLAZA 5.0)
Identifier: 17.1.3.2.1.3.1
Parent bin: Protein biosynthesis > ribosome biogenesis > small ribosomal subunit (SSU) > SSU processome > pre-40S ribosomal subunit nuclear assembly > UtpB module

Genes assigned to this bin (5):
Sspon.08G0001540-1A Sspon.08G0001540-1P Sspon.08G0001540-2B Sspon.08G0001540-3C Sspon.08G0001540-4D
